A KEGG organism pathway
Organism: Ralstonia mannitolilytica (Prokaryotes > Bacteria > Betaproteobacteria > Ralstonia)
Derived from the reference map by orthology, which does not show that the pathway is active here.
Only part of this genome's gene assignments is listed here.

Reactions:
  L-Glutamate => L-Glutamyl 5-phosphate. ATP + L-Glutamate <=> ADP + L-Glutamyl 5-phosphate (R00239, EC 2.7.2.11). Catalysed by glutamate 5-kinase: TK49_06310.
  L-Glutamyl 5-phosphate => L-Glutamate 5-semialdehyde. L-Glutamate 5-semialdehyde + Orthophosphate + NADP+ <=> L-Glutamyl 5-phosphate + NADPH + H+ (R03313, EC 1.2.1.41). Catalysed by glutamate-5-semialdehyde dehydrogenase: TK49_06725.

This pathway is Carbapenem biosynthesis - Ralstonia mannitolilytica.
KEGG pathway rmn00332
Class: Metabolism > Biosynthesis of other secondary metabolites
